A KEGG organism pathway
Organism: Pseudoalteromonas piscicida (Prokaryotes > Bacteria > other Gammaproteobacteria > Pseudoalteromonas)
The steps and any description are KEGG's general ones. This genome's genes are matched to them by orthology.

Reaction sequence 1
(1) Choline => Betaine aldehyde. Choline + Acceptor <=> Betaine aldehyde + Reduced acceptor (R01025, EC 1.1.99.1). Catalysed by choline dehydrogenase: betA (B1L02_20860).
(2) Betaine aldehyde => Betaine. Betaine aldehyde + NAD+ + H2O <=> Betaine + NADH + 2 H+ (R02565, EC 1.2.1.8). Catalysed by betaine-aldehyde dehydrogenase: B1L02_20855. Alternatively: Betaine aldehyde + NADP+ + H2O <=> Betaine + NADPH + 2 H+ (R02566, EC 1.2.1.8). Catalysed by betaine-aldehyde dehydrogenase: B1L02_20855.

Reaction sequence 2 (genes listed for only part of it)
(1) Tetrahydrofolate <=> 5,10-Methylenetetrahydrofolate. 5,10-Methylenetetrahydrofolate + Glycine + H2O <=> Tetrahydrofolate + L-Serine (R00945, EC 2.1.2.1). Catalysed by glycine hydroxymethyltransferase: glyA (B1L02_03545).
(2) 5,10-Methylenetetrahydrofolate <=> 5,10-Methenyltetrahydrofolate. 5,10-Methylenetetrahydrofolate + NADP+ <=> 5,10-Methenyltetrahydrofolate + NADPH (R01220, EC 1.5.1.5). Catalysed by methylenetetrahydrofolate dehydrogenase (NADP+) / methenyltetrahydrofolate cyclohydrolase: B1L02_05175.
(3) 5,10-Methenyltetrahydrofolate <=> 10-Formyltetrahydrofolate. 5,10-Methenyltetrahydrofolate + H2O <=> 10-Formyltetrahydrofolate + H+ (R01655, EC 3.5.4.9). Catalysed by methylenetetrahydrofolate dehydrogenase (NADP+) / methenyltetrahydrofolate cyclohydrolase: B1L02_05175.
(4) 10-Formyltetrahydrofolate <=> Tetrahydrofolate. Reaction R00943. No gene is listed for this step.

Reaction sequence 3 (genes listed for only part of it)
(1) L-Methionine => S-Adenosyl-L-methionine. Orthophosphate + Diphosphate + S-Adenosyl-L-methionine <=> ATP + L-Methionine + H2O (R00177, EC 2.5.1.6). Catalysed by S-adenosylmethionine synthetase: B1L02_00375, B1L02_02810.
(2) S-Adenosyl-L-methionine => S-Adenosyl-L-homocysteine. S-Adenosyl-L-methionine + DNA cytosine <=> S-Adenosyl-L-homocysteine + 5-Methylcytosine in DNA (R04858, EC 2.1.1.37). Catalysed by DNA (cytosine-5)-methyltransferase 1: B1L02_17950.
(3) S-Adenosyl-L-homocysteine => L-Homocysteine. Reaction R00192. No gene is listed for this step.
(4) L-Serine + L-Homocysteine => L-Cystathionine. L-Serine + L-Homocysteine <=> L-Cystathionine + H2O (R01290, EC 4.2.1.22). Catalysed by cystathionine beta-synthase: B1L02_05875.

Further reactions
* 5-Methyltetrahydrofolate <=> Tetrahydrofolate. 5-Methyltetrahydrofolate + L-Homocysteine <=> Tetrahydrofolate + L-Methionine (R00946, EC 2.1.1.13). Catalysed by 5-methyltetrahydrofolate--homocysteine methyltransferase: B1L02_11620.
* Tetrahydrofolate <=> 5,10-Methylenetetrahydrofolate. [Protein]-S8-aminomethyldihydrolipoyllysine + Tetrahydrofolate <=> Dihydrolipoylprotein + 5,10-Methylenetetrahydrofolate + Ammonia (R04125, EC 2.1.2.10). Catalysed by glycine cleavage system T protein (aminomethyltransferase): gcvT (B1L02_13110).
* 5,10-Methylenetetrahydrofolate <=> Dihydrofolate. dUMP + 5,10-Methylenetetrahydrofolate <=> Dihydrofolate + dTMP (R02101, EC 2.1.1.45). Catalysed by thymidylate synthase: B1L02_11250.
* Dihydrofolate <=> Tetrahydrofolate. Tetrahydrofolate + NAD+ <=> Dihydrofolate + NADH + H+ (R00936, EC 1.5.1.3). Catalysed by dihydrofolate reductase: B1L02_02365; dihydromonapterin reductase / dihydrofolate reductase: B1L02_00315.
* Dihydrofolate <=> Tetrahydrofolate. Tetrahydrofolate + NADP+ <=> Dihydrofolate + NADPH + H+ (R00939, EC 1.5.1.3). Catalysed by dihydrofolate reductase: B1L02_02365; dihydromonapterin reductase / dihydrofolate reductase: B1L02_00315.
* 5,10-Methenyltetrahydrofolate => Folinic acid. Folinic acid <=> 5,10-Methenyltetrahydrofolate + H2O (R02300, EC 2.1.2.10). Catalysed by glycine cleavage system T protein (aminomethyltransferase): gcvT.
* Folinic acid => 5,10-Methenyltetrahydrofolate. ATP + Folinic acid + H+ <=> ADP + Orthophosphate + 5,10-Methenyltetrahydrofolate (R02301, EC 6.3.3.2). Catalysed by 5-formyltetrahydrofolate cyclo-ligase: B1L02_03250.
* 5,10-Methenyltetrahydrofolate => Tetrahydrofolate. 5'-Phosphoribosylglycinamide + 5,10-Methenyltetrahydrofolate + H2O <=> 5'-Phosphoribosyl-N-formylglycinamide + Tetrahydrofolate (R04326, EC 2.1.2.2). Catalysed by phosphoribosylglycinamide formyltransferase 1: B1L02_06445.
* 10-Formyltetrahydrofolate => Tetrahydrofolate. 10-Formyltetrahydrofolate + H2O <=> Formate + Tetrahydrofolate (R00944, EC 3.5.1.10). Catalysed by formyltetrahydrofolate deformylase: purU (B1L02_01995).
* 10-Formyltetrahydrofolate <=> Tetrahydrofolate. 10-Formyltetrahydrofolate + 5'-Phosphoribosylglycinamide <=> Tetrahydrofolate + 5'-Phosphoribosyl-N-formylglycinamide (R04325, EC 2.1.2.2). Catalysed by phosphoribosylglycinamide formyltransferase 1: B1L02_06445.
* 10-Formyltetrahydrofolate <=> Tetrahydrofolate. 10-Formyltetrahydrofolate + 1-(5'-Phosphoribosyl)-5-amino-4-imidazolecarboxamide <=> Tetrahydrofolate + 1-(5'-Phosphoribosyl)-5-formamido-4-imidazolecarboxamide (R04560, EC 2.1.2.3). Catalysed by phosphoribosylaminoimidazolecarboxamide formyltransferase / IMP cyclohydrolase: purH (B1L02_16070).
* Folate => Tetrahydrofolate. Tetrahydrofolate + 2 NAD+ <=> Folate + 2 NADH + 2 H+ (R00937, EC 1.5.1.3). Catalysed by dihydrofolate reductase: B1L02_02365.
* Folate => Tetrahydrofolate. Tetrahydrofolate + 2 NADP+ <=> Folate + 2 NADPH + 2 H+ (R00940, EC 1.5.1.3). Catalysed by dihydrofolate reductase: B1L02_02365.
* Folate <=> Dihydrofolate. Dihydrofolate + NAD+ <=> Folate + NADH + H+ (R02235, EC 1.5.1.3). Catalysed by dihydrofolate reductase: B1L02_02365.
* Folate <=> Dihydrofolate. Dihydrofolate + NADP+ <=> Folate + NADPH + H+ (R02236, EC 1.5.1.3). Catalysed by dihydrofolate reductase: B1L02_02365.

Other genes on the map
* B1L02_13100: glycine dehydrogenase (aminomethyl-transferring) [K00281; EC 1.4.4.2]
* lpdA (B1L02_13575): dihydrolipoyl dehydrogenase [K00382; EC 1.8.1.4]
* B1L02_21230: dihydrolipoyl dehydrogenase [K00382; EC 1.8.1.4]
* gcvH (B1L02_13105): glycine cleavage system protein H [K02437]

Name of this pathway: One carbon pool by folate - Pseudoalteromonas piscicida
KEGG pathway ppis00670
Class: Metabolism > Metabolism of cofactors and vitamins

Modules complete in this genome
* Tetrahydrofolate biosynthesis, GTP => THF (M00126)
* Betaine biosynthesis, choline => betaine (M00555)
* Glycine cleavage system (M00621)
